Organism: Solanum pennellii
Source: PlantRegMap (part 1 of 4)
Method: promoter scan with the factor's binding motif, no further support

Genes with the motif in their promoter (7495):
Sopen00g001020, Sopen00g001030, Sopen00g001440, Sopen00g001490, Sopen00g001500, Sopen00g001680, Sopen00g001690, Sopen00g001730, Sopen00g001740, Sopen00g001860, Sopen00g001870, Sopen00g001900, Sopen00g001990, Sopen00g002060, Sopen00g002160, Sopen00g002220, Sopen00g002240, Sopen00g002270, Sopen00g002300, Sopen00g002320, Sopen00g002390, Sopen00g002420, Sopen00g002570, Sopen00g002660, Sopen00g002770,
Sopen00g002820, Sopen00g003090, Sopen00g003110, Sopen00g003300, Sopen00g003320, Sopen00g003330, Sopen00g003380, Sopen00g003550, Sopen00g003690, Sopen00g003720, Sopen00g003790, Sopen00g003830, Sopen00g004080, Sopen00g004140, Sopen00g004170, Sopen00g004220, Sopen00g004270, Sopen00g004290, Sopen00g004360, Sopen00g004430, Sopen00g004530, Sopen00g004600, Sopen00g004660, Sopen00g004670, Sopen00g004700,
Sopen00g004810, Sopen00g004830, Sopen00g004900, Sopen00g005120, Sopen00g005230, Sopen00g005290, Sopen00g005320, Sopen00g005380, Sopen00g005490, Sopen00g005560, Sopen00g005620, Sopen00g005760, Sopen00g005800, Sopen00g005850, Sopen00g005970, Sopen00g006020, Sopen00g006070, Sopen00g006100, Sopen00g006280, Sopen00g006340, Sopen00g006390, Sopen00g006430, Sopen00g006450, Sopen00g006690, Sopen00g006710,
Sopen00g006760, Sopen00g006770, Sopen00g006870, Sopen00g007030, Sopen00g007050, Sopen00g007130, Sopen00g007300, Sopen00g007320, Sopen00g007350, Sopen00g007600, Sopen00g007630, Sopen00g007710, Sopen00g007720, Sopen00g007830, Sopen00g007850, Sopen00g007880, Sopen00g007890, Sopen00g007910, Sopen00g007920, Sopen00g007950, Sopen00g007970, Sopen00g007990, Sopen00g008000, Sopen00g008120, Sopen00g008180,
Sopen00g008230, Sopen00g008350, Sopen00g008370, Sopen00g008390, Sopen00g008500, Sopen00g008510, Sopen00g008520, Sopen00g008600, Sopen00g008680, Sopen00g008690, Sopen00g008740, Sopen00g008780, Sopen00g008970, Sopen00g009170, Sopen00g009230, Sopen00g009290, Sopen00g009320, Sopen00g009360, Sopen00g009510, Sopen00g009560, Sopen00g009620, Sopen00g009650, Sopen00g009670, Sopen00g009700, Sopen00g009820,
Sopen00g009910, Sopen00g009930, Sopen00g009940, Sopen00g009950, Sopen00g009960, Sopen00g009970, Sopen00g010090, Sopen00g010190, Sopen00g010230, Sopen00g010250, Sopen00g010270, Sopen00g010390, Sopen00g010420, Sopen00g010430, Sopen00g010600, Sopen00g010710, Sopen00g010860, Sopen00g010940, Sopen00g010970, Sopen00g011080, Sopen00g011180, Sopen00g011190, Sopen00g011340, Sopen00g011480, Sopen00g011680,
Sopen00g011710, Sopen00g012350, Sopen00g012500, Sopen00g012560, Sopen00g012630, Sopen00g012660, Sopen00g012750, Sopen00g012810, Sopen00g012990, Sopen00g013050, Sopen00g013150, Sopen00g013160, Sopen00g013280, Sopen00g013390, Sopen00g013400, Sopen00g013580, Sopen00g013600, Sopen00g013630, Sopen00g013680, Sopen00g013720, Sopen00g013780, Sopen00g013800, Sopen00g013830, Sopen00g013920, Sopen00g013940,
Sopen00g014020, Sopen00g014060, Sopen00g014080, Sopen00g014120, Sopen00g014400, Sopen00g014420, Sopen00g014430, Sopen01g001140, Sopen01g001150, Sopen01g001380, Sopen01g001510, Sopen01g001530, Sopen01g001560, Sopen01g001600, Sopen01g001610, Sopen01g001640, Sopen01g001670, Sopen01g001690, Sopen01g001760, Sopen01g001770, Sopen01g001820, Sopen01g002020, Sopen01g002050, Sopen01g002080, Sopen01g002090,
Sopen01g002120, Sopen01g002220, Sopen01g002230, Sopen01g002260, Sopen01g002270, Sopen01g002360, Sopen01g002470, Sopen01g002650, Sopen01g002680, Sopen01g002750, Sopen01g002810, Sopen01g002960, Sopen01g003090, Sopen01g003120, Sopen01g003160, Sopen01g003170, Sopen01g003210, Sopen01g003270, Sopen01g003300, Sopen01g003320, Sopen01g003340, Sopen01g003360, Sopen01g003370, Sopen01g003390, Sopen01g003410,
Sopen01g003450, Sopen01g003590, Sopen01g003680, Sopen01g003710, Sopen01g003750, Sopen01g003770, Sopen01g003800, Sopen01g003810, Sopen01g003820, Sopen01g003920, Sopen01g003940, Sopen01g004020, Sopen01g004140, Sopen01g004170, Sopen01g004250, Sopen01g004280, Sopen01g004410, Sopen01g004470, Sopen01g004510, Sopen01g004540, Sopen01g004570, Sopen01g004590, Sopen01g004660, Sopen01g004740, Sopen01g004830,
Sopen01g004960, Sopen01g005050, Sopen01g005080, Sopen01g005100, Sopen01g005120, Sopen01g005160, Sopen01g005350, Sopen01g005470, Sopen01g005530, Sopen01g005590, Sopen01g005620, Sopen01g005640, Sopen01g005660, Sopen01g005680, Sopen01g005850, Sopen01g006000, Sopen01g006140, Sopen01g006170, Sopen01g006220, Sopen01g006410, Sopen01g006470, Sopen01g006540, Sopen01g006580, Sopen01g006650, Sopen01g006690,
Sopen01g006770, Sopen01g006810, Sopen01g006840, Sopen01g006940, Sopen01g006950, Sopen01g006960, Sopen01g007050, Sopen01g007060, Sopen01g007100, Sopen01g007160, Sopen01g007250, Sopen01g007360, Sopen01g007370, Sopen01g007380, Sopen01g007440, Sopen01g007450, Sopen01g007470, Sopen01g007540, Sopen01g007550, Sopen01g007680, Sopen01g007710, Sopen01g007880, Sopen01g008090, Sopen01g008150, Sopen01g008170,
Sopen01g008180, Sopen01g008210, Sopen01g008240, Sopen01g008350, Sopen01g008370, Sopen01g008500, Sopen01g008510, Sopen01g008520, Sopen01g008530, Sopen01g008640, Sopen01g008680, Sopen01g008780, Sopen01g008810, Sopen01g008830, Sopen01g008860, Sopen01g008870, Sopen01g008890, Sopen01g008940, Sopen01g009000, Sopen01g009140, Sopen01g009160, Sopen01g009200, Sopen01g009220, Sopen01g009340, Sopen01g009390,
Sopen01g009500, Sopen01g009550, Sopen01g009590, Sopen01g009770, Sopen01g009860, Sopen01g009930, Sopen01g010110, Sopen01g010150, Sopen01g010160, Sopen01g010190, Sopen01g010230, Sopen01g010240, Sopen01g010380, Sopen01g010580, Sopen01g010590, Sopen01g010730, Sopen01g010800, Sopen01g010920, Sopen01g010930, Sopen01g010980, Sopen01g011110, Sopen01g011270, Sopen01g011320, Sopen01g011400, Sopen01g011590,
Sopen01g011640, Sopen01g011660, Sopen01g011700, Sopen01g011710, Sopen01g011730, Sopen01g011820, Sopen01g011830, Sopen01g011840, Sopen01g011910, Sopen01g012020, Sopen01g012080, Sopen01g012170, Sopen01g012200, Sopen01g012260, Sopen01g012320, Sopen01g012340, Sopen01g012430, Sopen01g012440, Sopen01g012450, Sopen01g012580, Sopen01g012650, Sopen01g012700, Sopen01g012850, Sopen01g012890, Sopen01g012930,
Sopen01g012990, Sopen01g013060, Sopen01g013100, Sopen01g013120, Sopen01g013140, Sopen01g013280, Sopen01g013330, Sopen01g013460, Sopen01g013510, Sopen01g013570, Sopen01g013680, Sopen01g013800, Sopen01g013840, Sopen01g013880, Sopen01g013920, Sopen01g014070, Sopen01g014090, Sopen01g014110, Sopen01g014160, Sopen01g014230, Sopen01g014250, Sopen01g014260, Sopen01g014290, Sopen01g014340, Sopen01g014450,
Sopen01g014530, Sopen01g014580, Sopen01g014630, Sopen01g014720, Sopen01g014730, Sopen01g014890, Sopen01g014910, Sopen01g015030, Sopen01g015080, Sopen01g015090, Sopen01g015180, Sopen01g015230, Sopen01g015270, Sopen01g015500, Sopen01g015510, Sopen01g015640, Sopen01g015660, Sopen01g015670, Sopen01g015910, Sopen01g015960, Sopen01g016010, Sopen01g016100, Sopen01g016140, Sopen01g016180, Sopen01g016210,
Sopen01g016360, Sopen01g016440, Sopen01g016450, Sopen01g016510, Sopen01g016520, Sopen01g016530, Sopen01g016550, Sopen01g016580, Sopen01g016630, Sopen01g016650, Sopen01g016680, Sopen01g016690, Sopen01g016780, Sopen01g016820, Sopen01g016850, Sopen01g016920, Sopen01g016930, Sopen01g017000, Sopen01g017060, Sopen01g017150, Sopen01g017190, Sopen01g017240, Sopen01g017460, Sopen01g017470, Sopen01g017480,
Sopen01g017490, Sopen01g017560, Sopen01g017610, Sopen01g017740, Sopen01g017790, Sopen01g017860, Sopen01g017920, Sopen01g018000, Sopen01g018050, Sopen01g018060, Sopen01g018160, Sopen01g018310, Sopen01g018400, Sopen01g018480, Sopen01g018500, Sopen01g018550, Sopen01g018580, Sopen01g018610, Sopen01g018700, Sopen01g018710, Sopen01g018760, Sopen01g018790, Sopen01g018810, Sopen01g018950, Sopen01g018970,
Sopen01g018980, Sopen01g019000, Sopen01g019010, Sopen01g019140, Sopen01g019190, Sopen01g019200, Sopen01g019280, Sopen01g019310, Sopen01g019320, Sopen01g019360, Sopen01g019430, Sopen01g019450, Sopen01g019660, Sopen01g019720, Sopen01g019780, Sopen01g019820, Sopen01g019900, Sopen01g019960, Sopen01g019980, Sopen01g020070, Sopen01g020160, Sopen01g020210, Sopen01g020220, Sopen01g020230, Sopen01g020320,
Sopen01g020370, Sopen01g020450, Sopen01g020630, Sopen01g020760, Sopen01g020780, Sopen01g020790, Sopen01g020900, Sopen01g020960, Sopen01g020970, Sopen01g020980, Sopen01g021060, Sopen01g021080, Sopen01g021110, Sopen01g021120, Sopen01g021170, Sopen01g021330, Sopen01g021430, Sopen01g021480, Sopen01g021590, Sopen01g021710, Sopen01g021780, Sopen01g021790, Sopen01g021850, Sopen01g021900, Sopen01g021910,
Sopen01g021930, Sopen01g022090, Sopen01g022140, Sopen01g022180, Sopen01g022200, Sopen01g022260, Sopen01g022320, Sopen01g022390, Sopen01g022450, Sopen01g022470, Sopen01g022480, Sopen01g022500, Sopen01g022550, Sopen01g022580, Sopen01g022660, Sopen01g022710, Sopen01g022790, Sopen01g022810, Sopen01g022890, Sopen01g023020, Sopen01g023080, Sopen01g023140, Sopen01g023170, Sopen01g023280, Sopen01g023300,
Sopen01g023340, Sopen01g023460, Sopen01g023470, Sopen01g023600, Sopen01g023620, Sopen01g023800, Sopen01g023870, Sopen01g024020, Sopen01g024250, Sopen01g024260, Sopen01g024320, Sopen01g024380, Sopen01g024400, Sopen01g024470, Sopen01g024510, Sopen01g024570, Sopen01g024580, Sopen01g024630, Sopen01g024710, Sopen01g024840, Sopen01g025000, Sopen01g025060, Sopen01g025140, Sopen01g025150, Sopen01g025160,
Sopen01g025250, Sopen01g025260, Sopen01g025310, Sopen01g025350, Sopen01g025360, Sopen01g025370, Sopen01g025400, Sopen01g025460, Sopen01g025500, Sopen01g025510, Sopen01g025660, Sopen01g025740, Sopen01g025790, Sopen01g025840, Sopen01g025890, Sopen01g025920, Sopen01g025930, Sopen01g025960, Sopen01g025980, Sopen01g026070, Sopen01g026150, Sopen01g026200, Sopen01g026220, Sopen01g026230, Sopen01g026470,
Sopen01g026530, Sopen01g026550, Sopen01g026600, Sopen01g026870, Sopen01g026910, Sopen01g026990, Sopen01g027050, Sopen01g027190, Sopen01g027220, Sopen01g027340, Sopen01g027400, Sopen01g027420, Sopen01g027440, Sopen01g027560, Sopen01g027590, Sopen01g027610, Sopen01g027650, Sopen01g027670, Sopen01g027720, Sopen01g027860, Sopen01g027930, Sopen01g027970, Sopen01g028120, Sopen01g028140, Sopen01g028150,
Sopen01g028170, Sopen01g028240, Sopen01g028260, Sopen01g028340, Sopen01g028350, Sopen01g028400, Sopen01g028430, Sopen01g028440, Sopen01g028480, Sopen01g028640, Sopen01g028650, Sopen01g028690, Sopen01g028700, Sopen01g028710, Sopen01g028720, Sopen01g028750, Sopen01g028780, Sopen01g028790, Sopen01g028810, Sopen01g028860, Sopen01g028870, Sopen01g028900, Sopen01g028910, Sopen01g028930, Sopen01g028960,
Sopen01g029140, Sopen01g029160, Sopen01g029180, Sopen01g029200, Sopen01g029220, Sopen01g029230, Sopen01g029340, Sopen01g029360, Sopen01g029370, Sopen01g029440, Sopen01g029450, Sopen01g029460, Sopen01g029570, Sopen01g029580, Sopen01g029630, Sopen01g029710, Sopen01g029720, Sopen01g029760, Sopen01g029800, Sopen01g029820, Sopen01g029860, Sopen01g029880, Sopen01g029940, Sopen01g030020, Sopen01g030050,
Sopen01g030100, Sopen01g030130, Sopen01g030180, Sopen01g030240, Sopen01g030250, Sopen01g030290, Sopen01g030300, Sopen01g030310, Sopen01g030340, Sopen01g030380, Sopen01g030410, Sopen01g030420, Sopen01g030440, Sopen01g030590, Sopen01g030630, Sopen01g030650, Sopen01g030690, Sopen01g030760, Sopen01g030830, Sopen01g030910, Sopen01g031000, Sopen01g031100, Sopen01g031120, Sopen01g031130, Sopen01g031180,
Sopen01g031230, Sopen01g031250, Sopen01g031280, Sopen01g031370, Sopen01g031450, Sopen01g031470, Sopen01g031500, Sopen01g031520, Sopen01g031560, Sopen01g031600, Sopen01g031610, Sopen01g031750, Sopen01g031760, Sopen01g031960, Sopen01g032060, Sopen01g032190, Sopen01g032240, Sopen01g032300, Sopen01g032340, Sopen01g032350, Sopen01g032380, Sopen01g032490, Sopen01g032550, Sopen01g032610, Sopen01g032620,
Sopen01g032640, Sopen01g032650, Sopen01g032740, Sopen01g032750, Sopen01g032920, Sopen01g033030, Sopen01g033040, Sopen01g033050, Sopen01g033100, Sopen01g033110, Sopen01g033300, Sopen01g033310, Sopen01g033330, Sopen01g033370, Sopen01g033480, Sopen01g033490, Sopen01g033530, Sopen01g033630, Sopen01g033640, Sopen01g033650, Sopen01g033720, Sopen01g033930, Sopen01g033950, Sopen01g034040, Sopen01g034070,
Sopen01g034120, Sopen01g034130, Sopen01g034140, Sopen01g034170, Sopen01g034190, Sopen01g034210, Sopen01g034230, Sopen01g034290, Sopen01g034310, Sopen01g034360, Sopen01g034370, Sopen01g034420, Sopen01g034460, Sopen01g034510, Sopen01g034530, Sopen01g034660, Sopen01g034700, Sopen01g034720, Sopen01g034840, Sopen01g034910, Sopen01g034930, Sopen01g034950, Sopen01g034970, Sopen01g035020, Sopen01g035090,
Sopen01g035140, Sopen01g035190, Sopen01g035210, Sopen01g035220, Sopen01g035260, Sopen01g035350, Sopen01g035480, Sopen01g035510, Sopen01g035640, Sopen01g035710, Sopen01g035780, Sopen01g035810, Sopen01g035850, Sopen01g035860, Sopen01g035870, Sopen01g035950, Sopen01g035960, Sopen01g036020, Sopen01g036030, Sopen01g036040, Sopen01g036060, Sopen01g036160, Sopen01g036210, Sopen01g036270, Sopen01g036280,
Sopen01g036340, Sopen01g036390, Sopen01g036400, Sopen01g036570, Sopen01g036630, Sopen01g036640, Sopen01g036730, Sopen01g036790, Sopen01g036890, Sopen01g036950, Sopen01g036960, Sopen01g037060, Sopen01g037140, Sopen01g037180, Sopen01g037250, Sopen01g037260, Sopen01g037300, Sopen01g037360, Sopen01g037400, Sopen01g037470, Sopen01g037490, Sopen01g037550, Sopen01g037560, Sopen01g037590, Sopen01g037610,
Sopen01g037680, Sopen01g037730, Sopen01g037780, Sopen01g037800, Sopen01g037840, Sopen01g037920, Sopen01g038030, Sopen01g038040, Sopen01g038140, Sopen01g038330, Sopen01g038400, Sopen01g038410, Sopen01g038430, Sopen01g038440, Sopen01g038450, Sopen01g038490, Sopen01g038500, Sopen01g038510, Sopen01g038580, Sopen01g038590, Sopen01g038690, Sopen01g038700, Sopen01g038850, Sopen01g038860, Sopen01g038880,
Sopen01g038950, Sopen01g038980, Sopen01g039030, Sopen01g039100, Sopen01g039130, Sopen01g039140, Sopen01g039160, Sopen01g039190, Sopen01g039210, Sopen01g039340, Sopen01g039410, Sopen01g039480, Sopen01g039520, Sopen01g039560, Sopen01g039610, Sopen01g039640, Sopen01g039740, Sopen01g039760, Sopen01g040020, Sopen01g040090, Sopen01g040100, Sopen01g040200, Sopen01g040220, Sopen01g040280, Sopen01g040370,
Sopen01g040400, Sopen01g040410, Sopen01g040420, Sopen01g040440, Sopen01g040450, Sopen01g040500, Sopen01g040570, Sopen01g040580, Sopen01g040600, Sopen01g040640, Sopen01g040720, Sopen01g040760, Sopen01g040800, Sopen01g040820, Sopen01g040830, Sopen01g040840, Sopen01g041030, Sopen01g041050, Sopen01g041060, Sopen01g041140, Sopen01g041150, Sopen01g041160, Sopen01g041170, Sopen01g041270, Sopen01g041280,
Sopen01g041340, Sopen01g041390, Sopen01g041410, Sopen01g041440, Sopen01g041470, Sopen01g041610, Sopen01g041650, Sopen01g041730, Sopen01g041870, Sopen01g041890, Sopen01g041900, Sopen01g041910, Sopen01g041920, Sopen01g042160, Sopen01g042250, Sopen01g042290, Sopen01g042350, Sopen01g042390, Sopen01g042400, Sopen01g042490, Sopen01g042530, Sopen01g042540, Sopen01g042550, Sopen01g042610, Sopen01g042650,
Sopen01g042660, Sopen01g042790, Sopen01g042800, Sopen01g042830, Sopen01g042840, Sopen01g042940, Sopen01g042990, Sopen01g043020, Sopen01g043080, Sopen01g043300, Sopen01g043310, Sopen01g043350, Sopen01g043360, Sopen01g043380, Sopen01g043410, Sopen01g043440, Sopen01g043570, Sopen01g043580, Sopen01g043650, Sopen01g043680, Sopen01g043710, Sopen01g043730, Sopen01g043780, Sopen01g043790, Sopen01g043810,
Sopen01g043930, Sopen01g043980, Sopen01g044100, Sopen01g044140, Sopen01g044220, Sopen01g044340, Sopen01g044450, Sopen01g044520, Sopen01g044610, Sopen01g044690, Sopen01g044740, Sopen01g044750, Sopen01g044800, Sopen01g044900, Sopen01g045010, Sopen01g045040, Sopen01g045100, Sopen01g045110, Sopen01g045140, Sopen01g045170, Sopen01g045180, Sopen01g045230, Sopen01g045380, Sopen01g045390, Sopen01g045490,
Sopen01g045530, Sopen01g045560, Sopen01g045610, Sopen01g045620, Sopen01g045630, Sopen01g045720, Sopen01g045750, Sopen01g045760, Sopen01g045770, Sopen01g045790, Sopen01g045800, Sopen01g045920, Sopen01g045950, Sopen01g046140, Sopen01g046150, Sopen01g046250, Sopen01g046280, Sopen01g046360, Sopen01g046370, Sopen01g046410, Sopen01g046710, Sopen01g046790, Sopen01g046850, Sopen01g046860, Sopen01g046890,
Sopen01g046980, Sopen01g046990, Sopen01g047020, Sopen01g047070, Sopen01g047090, Sopen01g047170, Sopen01g047310, Sopen01g047380, Sopen01g047450, Sopen01g047510, Sopen01g047550, Sopen01g047560, Sopen01g047580, Sopen01g047660, Sopen01g047720, Sopen01g047940, Sopen01g048140, Sopen01g048160, Sopen01g048200, Sopen01g048220, Sopen01g048270, Sopen01g048310, Sopen01g048330, Sopen01g048340, Sopen01g048350,
Sopen01g048360, Sopen01g048490, Sopen01g048500, Sopen01g048600, Sopen01g048660, Sopen01g048670, Sopen01g048690, Sopen01g048950, Sopen01g049350, Sopen01g049380, Sopen01g049460, Sopen01g049540, Sopen01g049570, Sopen01g049580, Sopen01g049590, Sopen01g049630, Sopen01g049650, Sopen01g049770, Sopen01g050040, Sopen01g050080, Sopen01g050230, Sopen01g050240, Sopen01g050350, Sopen01g050370, Sopen01g050490,
Sopen01g050520, Sopen01g050640, Sopen01g050650, Sopen01g050660, Sopen01g050710, Sopen01g050840, Sopen01g050890, Sopen01g050920, Sopen01g051190, Sopen01g051220, Sopen01g051230, Sopen01g051320, Sopen01g051370, Sopen01g051590, Sopen01g051620, Sopen01g051670, Sopen01g051720, Sopen01g051850, Sopen01g051890, Sopen01g051920, Sopen01g051970, Sopen01g052060, Sopen01g052300, Sopen01g052350, Sopen01g052390,
Sopen01g052420, Sopen01g052490, Sopen01g052570, Sopen01g052650, Sopen01g052710, Sopen01g052820, Sopen01g053080, Sopen01g053240, Sopen01g053260, Sopen01g053270, Sopen01g053340, Sopen01g053470, Sopen01g053630, Sopen01g053640, Sopen01g053680, Sopen01g053850, Sopen01g053900, Sopen01g053920, Sopen01g053930, Sopen01g053970, Sopen01g053980, Sopen01g054080, Sopen01g054130, Sopen01g054150, Sopen01g054190,
Sopen01g054200, Sopen01g054210, Sopen01g054280, Sopen01g054290, Sopen01g054310, Sopen01g054410, Sopen02g001010, Sopen02g001020, Sopen02g001030, Sopen02g001050, Sopen02g001100, Sopen02g001110, Sopen02g001120, Sopen02g001250, Sopen02g001280, Sopen02g001300, Sopen02g001390, Sopen02g001410, Sopen02g001450, Sopen02g001480, Sopen02g001490, Sopen02g001500, Sopen02g001590, Sopen02g001790, Sopen02g001800,
Sopen02g001850, Sopen02g001890, Sopen02g001950, Sopen02g001980, Sopen02g002080, Sopen02g002190, Sopen02g002300, Sopen02g002330, Sopen02g002340, Sopen02g002620, Sopen02g002800, Sopen02g002810, Sopen02g002830, Sopen02g002920, Sopen02g002960, Sopen02g002980, Sopen02g003010, Sopen02g003080, Sopen02g003120, Sopen02g003180, Sopen02g003350, Sopen02g003360, Sopen02g003410, Sopen02g003460, Sopen02g003470,
Sopen02g003580, Sopen02g003630, Sopen02g003640, Sopen02g003650, Sopen02g003680, Sopen02g003720, Sopen02g003760, Sopen02g003830, Sopen02g003930, Sopen02g003970, Sopen02g004060, Sopen02g004070, Sopen02g004160, Sopen02g004190, Sopen02g004230, Sopen02g004280, Sopen02g004310, Sopen02g004350, Sopen02g004370, Sopen02g004390, Sopen02g004440, Sopen02g004460, Sopen02g004570, Sopen02g004590, Sopen02g004610,
Sopen02g004690, Sopen02g004710, Sopen02g004800, Sopen02g004860, Sopen02g004950, Sopen02g004980, Sopen02g005130, Sopen02g005230, Sopen02g005270, Sopen02g005280, Sopen02g005320, Sopen02g005360, Sopen02g005400, Sopen02g005460, Sopen02g005520, Sopen02g005680, Sopen02g005780, Sopen02g005790, Sopen02g005910, Sopen02g005960, Sopen02g006010, Sopen02g006140, Sopen02g006150, Sopen02g006170, Sopen02g006190,
Sopen02g006220, Sopen02g006300, Sopen02g006370, Sopen02g006380, Sopen02g006470, Sopen02g006480, Sopen02g006500, Sopen02g006600, Sopen02g006760, Sopen02g006780, Sopen02g006850, Sopen02g007170, Sopen02g007330, Sopen02g007340, Sopen02g007400, Sopen02g007540, Sopen02g007570, Sopen02g007580, Sopen02g007590, Sopen02g007600, Sopen02g007630, Sopen02g007780, Sopen02g007790, Sopen02g007800, Sopen02g007930,
Sopen02g008000, Sopen02g008010, Sopen02g008050, Sopen02g008060, Sopen02g008240, Sopen02g008400, Sopen02g008450, Sopen02g008460, Sopen02g008500, Sopen02g008590, Sopen02g008630, Sopen02g008660, Sopen02g008690, Sopen02g008710, Sopen02g008950, Sopen02g009010, Sopen02g009050, Sopen02g009080, Sopen02g009200, Sopen02g009210, Sopen02g009240, Sopen02g009350, Sopen02g009460, Sopen02g009520, Sopen02g009530,
Sopen02g009690, Sopen02g009720, Sopen02g009730, Sopen02g009740, Sopen02g009800, Sopen02g009810, Sopen02g009920, Sopen02g010000, Sopen02g010030, Sopen02g010070, Sopen02g010180, Sopen02g010290, Sopen02g010310, Sopen02g010430, Sopen02g010520, Sopen02g010640, Sopen02g010740, Sopen02g010790, Sopen02g010800, Sopen02g010820, Sopen02g010880, Sopen02g010900, Sopen02g011150, Sopen02g011220, Sopen02g011290,
Sopen02g011330, Sopen02g011360, Sopen02g011370, Sopen02g011450, Sopen02g011500, Sopen02g011760, Sopen02g011970, Sopen02g012040, Sopen02g012100, Sopen02g012160, Sopen02g012210, Sopen02g012230, Sopen02g012300, Sopen02g012320, Sopen02g012440, Sopen02g012530, Sopen02g012570, Sopen02g012730, Sopen02g012740, Sopen02g012790, Sopen02g012850, Sopen02g012920, Sopen02g012950, Sopen02g012980, Sopen02g013020,
Sopen02g013190, Sopen02g013250, Sopen02g013400, Sopen02g013540, Sopen02g013550, Sopen02g013580, Sopen02g013690, Sopen02g013710, Sopen02g013830, Sopen02g013840, Sopen02g013850, Sopen02g013940, Sopen02g013970, Sopen02g013990, Sopen02g014000, Sopen02g014050, Sopen02g014090, Sopen02g014140, Sopen02g014180, Sopen02g014190, Sopen02g014270, Sopen02g014360, Sopen02g014400, Sopen02g014430, Sopen02g014560,
Sopen02g014620, Sopen02g014650, Sopen02g014700, Sopen02g014750, Sopen02g014800, Sopen02g014920, Sopen02g014950, Sopen02g014970, Sopen02g015270, Sopen02g015280, Sopen02g015430, Sopen02g015460, Sopen02g015470, Sopen02g015530, Sopen02g015740, Sopen02g015760, Sopen02g015810, Sopen02g015840, Sopen02g015870, Sopen02g015880, Sopen02g015960, Sopen02g015980, Sopen02g016080, Sopen02g016170, Sopen02g016230,
Sopen02g016280, Sopen02g016310, Sopen02g016370, Sopen02g016380, Sopen02g016400, Sopen02g016460, Sopen02g016500, Sopen02g016520, Sopen02g016610, Sopen02g016770, Sopen02g016790, Sopen02g016910, Sopen02g016930, Sopen02g016960, Sopen02g016980, Sopen02g017020, Sopen02g017040, Sopen02g017070, Sopen02g017180, Sopen02g017280, Sopen02g017290, Sopen02g017350, Sopen02g017360, Sopen02g017380, Sopen02g017470,
Sopen02g017550, Sopen02g017620, Sopen02g017630, Sopen02g017650, Sopen02g017710, Sopen02g017720, Sopen02g017870, Sopen02g017880, Sopen02g017900, Sopen02g017940, Sopen02g018010, Sopen02g018020, Sopen02g018030, Sopen02g018070, Sopen02g018130, Sopen02g018140, Sopen02g018250, Sopen02g018290, Sopen02g018490, Sopen02g018580, Sopen02g018590, Sopen02g018600, Sopen02g018610, Sopen02g018620, Sopen02g018730,
Sopen02g018780, Sopen02g018810, Sopen02g018850, Sopen02g018890, Sopen02g018920, Sopen02g018930, Sopen02g018990, Sopen02g019120, Sopen02g019140, Sopen02g019190, Sopen02g019200, Sopen02g019250, Sopen02g019350, Sopen02g019360, Sopen02g019540, Sopen02g019590, Sopen02g019620, Sopen02g019640, Sopen02g019700, Sopen02g019720, Sopen02g019850, Sopen02g019890, Sopen02g019910, Sopen02g020150, Sopen02g020190,
Sopen02g020210, Sopen02g020260, Sopen02g020310, Sopen02g020550, Sopen02g020660, Sopen02g020720, Sopen02g020990, Sopen02g021000, Sopen02g021100, Sopen02g021140, Sopen02g021160, Sopen02g021290, Sopen02g021410, Sopen02g021540, Sopen02g021590, Sopen02g021640, Sopen02g021700, Sopen02g021750, Sopen02g021860, Sopen02g021870, Sopen02g022010, Sopen02g022050, Sopen02g022110, Sopen02g022130, Sopen02g022150,
Sopen02g022220, Sopen02g022390, Sopen02g022420, Sopen02g022440, Sopen02g022450, Sopen02g022460, Sopen02g022530, Sopen02g022560, Sopen02g022640, Sopen02g022660, Sopen02g022680, Sopen02g022690, Sopen02g022700, Sopen02g022720, Sopen02g022740, Sopen02g022790, Sopen02g022800, Sopen02g022830, Sopen02g022860, Sopen02g023120, Sopen02g023140, Sopen02g023210, Sopen02g023350, Sopen02g023370, Sopen02g023480,
Sopen02g023500, Sopen02g023510, Sopen02g023550, Sopen02g023590, Sopen02g023610, Sopen02g023630, Sopen02g023830, Sopen02g023980, Sopen02g024110, Sopen02g024230, Sopen02g024300, Sopen02g024310, Sopen02g024410, Sopen02g024430, Sopen02g024470, Sopen02g024520, Sopen02g024530, Sopen02g024600, Sopen02g024650, Sopen02g024670, Sopen02g024720, Sopen02g024730, Sopen02g024760, Sopen02g024950, Sopen02g024960,
Sopen02g024970, Sopen02g025120, Sopen02g025130, Sopen02g025240, Sopen02g025250, Sopen02g025260, Sopen02g025300, Sopen02g025320, Sopen02g025340, Sopen02g025350, Sopen02g025400, Sopen02g025420, Sopen02g025630, Sopen02g025690, Sopen02g025740, Sopen02g025760, Sopen02g025910, Sopen02g026050, Sopen02g026210, Sopen02g026240, Sopen02g026330, Sopen02g026340, Sopen02g026360, Sopen02g026370, Sopen02g026390,
Sopen02g026480, Sopen02g026600, Sopen02g026670, Sopen02g026700, Sopen02g026880, Sopen02g026900, Sopen02g026930, Sopen02g026990, Sopen02g027010, Sopen02g027140, Sopen02g027150, Sopen02g027230, Sopen02g027260, Sopen02g027380, Sopen02g027480, Sopen02g027520, Sopen02g027640, Sopen02g027770, Sopen02g027870, Sopen02g028040, Sopen02g028090, Sopen02g028140, Sopen02g028390, Sopen02g028490, Sopen02g028580,
Sopen02g028690, Sopen02g028780, Sopen02g028790, Sopen02g028810, Sopen02g028820, Sopen02g028850, Sopen02g029020, Sopen02g029030, Sopen02g029070, Sopen02g029080, Sopen02g029270, Sopen02g029330, Sopen02g029390, Sopen02g029510, Sopen02g029530, Sopen02g029540, Sopen02g029560, Sopen02g029630, Sopen02g029870, Sopen02g029930, Sopen02g030010, Sopen02g030100, Sopen02g030110, Sopen02g030180, Sopen02g030200,
Sopen02g030210, Sopen02g030230, Sopen02g030290, Sopen02g030310, Sopen02g030470, Sopen02g030650, Sopen02g030660, Sopen02g030670, Sopen02g030720, Sopen02g030760, Sopen02g030780, Sopen02g030790, Sopen02g030810, Sopen02g030820, Sopen02g030870, Sopen02g030900, Sopen02g031000, Sopen02g031150, Sopen02g031160, Sopen02g031180, Sopen02g031300, Sopen02g031380, Sopen02g031390, Sopen02g031450, Sopen02g031490,
Sopen02g031500, Sopen02g031530, Sopen02g031550, Sopen02g031660, Sopen02g031700, Sopen02g031880, Sopen02g031890, Sopen02g032030, Sopen02g032090, Sopen02g032220, Sopen02g032310, Sopen02g032330, Sopen02g032640, Sopen02g032680, Sopen02g032700, Sopen02g032720, Sopen02g032780, Sopen02g032970, Sopen02g032980, Sopen02g032990, Sopen02g033010, Sopen02g033040, Sopen02g033050, Sopen02g033120, Sopen02g033190,
Sopen02g033260, Sopen02g033350, Sopen02g033380, Sopen02g033400, Sopen02g033430, Sopen02g033590, Sopen02g033660, Sopen02g033800, Sopen02g033900, Sopen02g034080, Sopen02g034140, Sopen02g034270, Sopen02g034290, Sopen02g034370, Sopen02g034410, Sopen02g034470, Sopen02g034660, Sopen02g034670, Sopen02g034710, Sopen02g034730, Sopen02g034780, Sopen02g034810, Sopen02g034820, Sopen02g034850, Sopen02g034980,
Sopen02g035010, Sopen02g035090, Sopen02g035130, Sopen02g035220, Sopen02g035300, Sopen02g035350, Sopen02g035370, Sopen02g035470, Sopen02g035540, Sopen02g035590, Sopen02g035620, Sopen02g035650, Sopen02g035680, Sopen02g035850, Sopen02g036010, Sopen02g036120, Sopen02g036330, Sopen02g036620, Sopen02g036700, Sopen02g036710, Sopen02g036870, Sopen02g037100, Sopen02g037210, Sopen02g037220, Sopen02g037320,
Sopen02g037490, Sopen02g037540, Sopen02g037550, Sopen02g037630, Sopen02g037730, Sopen02g037760, Sopen02g037800, Sopen02g037960, Sopen02g037970, Sopen02g038000, Sopen02g038080, Sopen02g038150, Sopen02g038220, Sopen02g038300, Sopen02g038310, Sopen02g038500, Sopen02g038550, Sopen02g038560, Sopen02g038580, Sopen02g038600, Sopen02g038660, Sopen02g038780, Sopen02g038820, Sopen02g038980, Sopen02g038990,
Sopen02g039030, Sopen02g039060, Sopen02g039080, Sopen02g039090, Sopen02g039220, Sopen03g001020, Sopen03g001050, Sopen03g001070, Sopen03g001140, Sopen03g001260, Sopen03g001270, Sopen03g001380, Sopen03g001390, Sopen03g001400, Sopen03g001530, Sopen03g001610, Sopen03g001650, Sopen03g001710, Sopen03g001750, Sopen03g001780, Sopen03g001940, Sopen03g001990, Sopen03g002000, Sopen03g002030, Sopen03g002170,
Sopen03g002280, Sopen03g002320, Sopen03g002340, Sopen03g002390, Sopen03g002470, Sopen03g002500, Sopen03g002540, Sopen03g002590, Sopen03g002620, Sopen03g002650, Sopen03g002700, Sopen03g002830, Sopen03g003010, Sopen03g003030, Sopen03g003210, Sopen03g003240, Sopen03g003260, Sopen03g003420, Sopen03g003440, Sopen03g003540, Sopen03g003570, Sopen03g003930, Sopen03g003950, Sopen03g004000, Sopen03g004030,
Sopen03g004080, Sopen03g004140, Sopen03g004310, Sopen03g004340, Sopen03g004380, Sopen03g004400, Sopen03g004510, Sopen03g004520, Sopen03g004570, Sopen03g004580, Sopen03g004670, Sopen03g004710, Sopen03g004760, Sopen03g004900, Sopen03g004970, Sopen03g005100, Sopen03g005190, Sopen03g005210, Sopen03g005290, Sopen03g005340, Sopen03g005420, Sopen03g005540, Sopen03g005620, Sopen03g005650, Sopen03g005710,
Sopen03g005760, Sopen03g005780, Sopen03g005820, Sopen03g005880, Sopen03g005910, Sopen03g005920, Sopen03g006010, Sopen03g006030, Sopen03g006070, Sopen03g006170, Sopen03g006270, Sopen03g006320, Sopen03g006510, Sopen03g006570, Sopen03g006670, Sopen03g006700, Sopen03g006850, Sopen03g006880, Sopen03g006940, Sopen03g006970, Sopen03g006980, Sopen03g007050, Sopen03g007070, Sopen03g007240, Sopen03g007320,
Sopen03g007330, Sopen03g007500, Sopen03g007530, Sopen03g007630, Sopen03g007760, Sopen03g007800, Sopen03g007820, Sopen03g007900, Sopen03g007920, Sopen03g008230, Sopen03g008260, Sopen03g008300, Sopen03g008320, Sopen03g008330, Sopen03g008360, Sopen03g008390, Sopen03g008400, Sopen03g008440, Sopen03g008460, Sopen03g008500, Sopen03g008520, Sopen03g008540, Sopen03g008560, Sopen03g008570, Sopen03g008640,
Sopen03g008750, Sopen03g008790, Sopen03g008940, Sopen03g008980, Sopen03g008990, Sopen03g009000, Sopen03g009010, Sopen03g009060, Sopen03g009210, Sopen03g009220, Sopen03g009320, Sopen03g009330, Sopen03g009340, Sopen03g009550, Sopen03g009610, Sopen03g009690, Sopen03g009760, Sopen03g009790, Sopen03g009900, Sopen03g009910, Sopen03g009950, Sopen03g009960, Sopen03g009970, Sopen03g010000, Sopen03g010060,
Sopen03g010160, Sopen03g010170, Sopen03g010230, Sopen03g010310, Sopen03g010410, Sopen03g010420, Sopen03g010560, Sopen03g010590, Sopen03g010640, Sopen03g010700, Sopen03g010730, Sopen03g010750, Sopen03g010770, Sopen03g010940, Sopen03g010950, Sopen03g011020, Sopen03g011090, Sopen03g011140, Sopen03g011200, Sopen03g011230, Sopen03g011290, Sopen03g011350, Sopen03g011410, Sopen03g011450, Sopen03g011480

Regulon: Sopen10g028790 targets
